Cysteine and methionine metabolism - Burkholderia multivorans ATCC 17616 (Tohoku)
KEGG pathway bmj00270
Organism: Burkholderia multivorans ATCC 17616 (Tohoku) (Prokaryotes > Bacteria > Betaproteobacteria > Burkholderia)
Projected from a reference pathway through KEGG orthologs, so not all of it need apply to this organism.
Class: Metabolism > Amino acid metabolism

Cysteine and methionine are sulfur-containing amino acids. Cysteine is synthesized from serine through different pathways in different organism groups. In bacteria and plants, cysteine is converted from serine (via acetylserine) by transfer of hydrogen sulfide. In animals, methionine-derived homocysteine is used as sulfur source and its condensation product with serine (cystathionine) is converted to cysteine. Cysteine is metabolized to pyruvate in multiple routes. Methionine is an essential amino acid, which animals cannot synthesize. In bacteria and plants, methionine is synthesized from aspartate. S-Adenosylmethionine (SAM), synthesized from methionine and ATP, is a methyl group donor in many important transfer reactions including DNA methylation for regulation of gene expression. SAM may also be used to regenerate methionine in the methionine salvage pathway.

Methionine biosynthesis, aspartate => homoserine => methionine (module M00017, partly present)
Step 1: L-Aspartate => 4-Phospho-L-aspartate. ATP + L-Aspartate <=> ADP + 4-Phospho-L-aspartate (R00480, EC 2.7.2.4). Catalysed by aspartate kinase: lysC (BMULJ_02048).
Step 2: 4-Phospho-L-aspartate => L-Aspartate 4-semialdehyde. L-Aspartate 4-semialdehyde + Orthophosphate + NADP+ <=> 4-Phospho-L-aspartate + NADPH + H+ (R02291, EC 1.2.1.11). Catalysed by aspartate-semialdehyde dehydrogenase: asd (BMULJ_03885).
Step 3: L-Aspartate 4-semialdehyde <=> L-Homoserine. L-Homoserine + NAD+ <=> L-Aspartate 4-semialdehyde + NADH + H+ (R01773, EC 1.1.1.3). Catalysed by homoserine dehydrogenase: thrA (BMULJ_01824). Alternatively: L-Homoserine + NADP+ <=> L-Aspartate 4-semialdehyde + NADPH + H+ (R01775, EC 1.1.1.3). Catalysed by homoserine dehydrogenase: thrA.
Step 4: L-Homoserine <=> O-Succinyl-L-homoserine. Succinyl-CoA + L-Homoserine <=> CoA + O-Succinyl-L-homoserine (R01777, EC 2.3.1.46). Catalysed by homoserine O-acetyltransferase/O-succinyltransferase: metX (BMULJ_00135).
Step 5: O-Succinyl-L-homoserine => L-Cystathionine. Reaction R03260. No gene is listed for this step.
Step 6: From the product of step 3: L-Homoserine => O-Phospho-L-homoserine. Reaction R01771. No gene is listed for this step.
Step 7: O-Phospho-L-homoserine => L-Cystathionine. Reaction R13363. No gene is listed for this step.
Step 8: L-Cystathionine => L-Homocysteine. L-Cystathionine + H2O <=> L-Homocysteine + Ammonia + Pyruvate (R01286, EC 4.4.1.13). Catalysed by cysteine-S-conjugate beta-lyase: metC (BMULJ_01751).
Step 9: L-Homocysteine => L-Methionine. 5-Methyltetrahydrofolate + L-Homocysteine <=> Tetrahydrofolate + L-Methionine (R00946, EC 2.1.1.13). Catalysed by 5-methyltetrahydrofolate--homocysteine methyltransferase: metH (BMULJ_02866), metH (BMULJ_02867). Alternatively: 5-Methyltetrahydropteroyltri-L-glutamate + L-Homocysteine <=> Tetrahydropteroyltri-L-glutamate + L-Methionine (R04405, EC 2.1.1.14). Catalysed by 5-methyltetrahydropteroyltriglutamate--homocysteine methyltransferase: metE (BMULJ_05082).

Methionine degradation (module M00035, partly present)
Step 1: L-Methionine => S-Adenosyl-L-methionine. Orthophosphate + Diphosphate + S-Adenosyl-L-methionine <=> ATP + L-Methionine + H2O (R00177, EC 2.5.1.6). Catalysed by S-adenosylmethionine synthetase: metK (BMULJ_00154).
Step 2: S-Adenosyl-L-methionine => S-Adenosyl-L-homocysteine. S-Adenosyl-L-methionine + DNA cytosine <=> S-Adenosyl-L-homocysteine + 5-Methylcytosine in DNA (R04858, EC 2.1.1.37). Catalysed by DNA (cytosine-5)-methyltransferase 1: dcm (BMULJ_01388).
Step 3: S-Adenosyl-L-homocysteine => L-Homocysteine. S-Adenosyl-L-homocysteine + H2O <=> Adenosine + L-Homocysteine (R00192, EC 3.13.2.1). Catalysed by adenosylhomocysteinase: ahcY (BMULJ_03084).
Step 4: L-Serine + L-Homocysteine => L-Cystathionine. Reaction R01290. No gene is listed for this step.

Further reactions
* S-Adenosylmethioninamine => 5'-Methylthioadenosine. S-Adenosylmethioninamine + Putrescine <=> 5'-Methylthioadenosine + Spermidine (R01920, EC 2.5.1.16). Catalysed by spermidine synthase: speE (BMULJ_00488).
* 5'-Methylthioadenosine => 5-Methylthio-D-ribose. 5'-Methylthioadenosine + H2O <=> Adenine + 5-Methylthio-D-ribose (R01401, EC 3.2.2.9). Catalysed by adenosylhomocysteine nucleosidase: pfs (BMULJ_01369).
* 5'-Methylthioadenosine => S-Methyl-5-thio-D-ribose 1-phosphate. 5'-Methylthioadenosine + Orthophosphate <=> Adenine + S-Methyl-5-thio-D-ribose 1-phosphate (R01402, EC 2.4.2.28). Catalysed by purine-nucleoside/S-methyl-5'-thioadenosine phosphorylase / adenosine deaminase: yfiH (BMULJ_01760).
* 4-Methylthio-2-oxobutanoic acid => L-Methionine. 4-Methylthio-2-oxobutanoic acid + L-Glutamate <=> L-Methionine + 2-Oxoglutarate (R07396, EC 2.6.1.57). Catalysed by aromatic-amino-acid transaminase: aspC (BMULJ_02192), tyrB (BMULJ_04238).
* S-Adenosyl-L-homocysteine => S-Ribosyl-L-homocysteine. S-Adenosyl-L-homocysteine + H2O <=> S-Ribosyl-L-homocysteine + Adenine (R00194, EC 3.2.2.9). Catalysed by adenosylhomocysteine nucleosidase: pfs.
* L-Serine <=> O-Acetyl-L-serine. L-Serine + Acetyl-CoA <=> O-Acetyl-L-serine + CoA (R00586, EC 2.3.1.30). Catalysed by serine O-acetyltransferase: cysE (BMULJ_02057), cysE (BMULJ_03228).
* Methanethiol => L-Methionine. O-Acetyl-L-homoserine + Methanethiol <=> L-Methionine + Acetate (R00651, EC 2.5.1.49). Catalysed by O-acetylhomoserine (thiol)-lyase: metY (BMULJ_03483).
* S-Adenosyl-L-methionine => N-Acyl-L-homoserine lactone + 5'-Methylthioadenosine. Acyl-[acyl-carrier protein] + S-Adenosyl-L-methionine <=> Acyl-carrier protein + 5'-Methylthioadenosine + N-Acyl-L-homoserine lactone (R08940, EC 2.3.1.184). Catalysed by acyl homoserine lactone synthase: bmuI (BMULJ_04533).
* L-Homoserine => O-Acetyl-L-homoserine. Acetyl-CoA + L-Homoserine <=> CoA + O-Acetyl-L-homoserine (R01776, EC 2.3.1.31). Catalysed by homoserine O-acetyltransferase/O-succinyltransferase: metX.
* O-Acetyl-L-homoserine => L-Homocysteine. O-Acetyl-L-homoserine + Hydrogen sulfide <=> L-Homocysteine + Acetate (R01287, EC 2.5.1.49). Catalysed by O-acetylhomoserine (thiol)-lyase: metY.
* O-Acetyl-L-homoserine => L-Homocysteine. O-Acetyl-L-homoserine + Thiosulfate + Thioredoxin + H+ <=> L-Homocysteine + Sulfite + Thioredoxin disulfide + Acetate (R02026). Catalysed by O-acetylhomoserine (thiol)-lyase: metY.
* 2-Oxobutanoate <=> (S)-2-Aminobutanoate. (S)-2-Aminobutanoate + 2-Oxoglutarate <=> 2-Oxobutanoate + L-Glutamate (R10991, EC 2.6.1.42). Catalysed by branched-chain amino acid aminotransferase: BMULJ_02593.
* (S)-2-Aminobutanoate => gamma-L-Glutamyl-L-2-aminobutyrate. ATP + L-Glutamate + (S)-2-Aminobutanoate <=> ADP + Orthophosphate + gamma-L-Glutamyl-L-2-aminobutyrate (R10993, EC 6.3.2.2). Catalysed by glutamate---cysteine ligase: gshA (BMULJ_00086), gshA (BMULJ_02816).
* gamma-L-Glutamyl-L-2-aminobutyrate => Ophthalmate. ATP + gamma-L-Glutamyl-L-2-aminobutyrate + Glycine <=> ADP + Orthophosphate + Ophthalmate (R10994, EC 6.3.2.3). Catalysed by glutathione synthase: gshB (BMULJ_02815).
* O-Succinyl-L-homoserine => L-Homocysteine. O-Succinyl-L-homoserine + Hydrogen sulfide <=> L-Homocysteine + Succinate (R01288, EC 2.5.1.-). Catalysed by O-succinylhomoserine sulfhydrylase: metB (BMULJ_03897).
* L-Cysteine <=> Pyruvate. L-Cysteine + H2O <=> Hydrogen sulfide + Pyruvate + Ammonia (R00782, EC 4.4.1.13). Catalysed by cysteine-S-conjugate beta-lyase: metC.
* Mercaptopyruvate => Pyruvate. Mercaptopyruvate + Thioredoxin <=> Hydrogen sulfide + Pyruvate + Thioredoxin disulfide (R03105, EC 2.8.1.2). Catalysed by thiosulfate/3-mercaptopyruvate sulfurtransferase: sseA (BMULJ_03692).
* L-Cysteine <=> D-Cysteine (R00903, EC 5.1.1.10). Catalysed by amino-acid racemase: racD (BMULJ_02127).
* L-Cystine => Thiocysteine. L-Cystine + H2O <=> Pyruvate + Ammonia + Thiocysteine (R02408, EC 4.4.1.13). Catalysed by cysteine-S-conjugate beta-lyase: metC.
* L-Serine => Dehydroalanine. L-Serine <=> Dehydroalanine + H2O (R00590, EC 4.3.1.17). Catalysed by L-serine dehydratase: sdaA (BMULJ_03126), sdaA (BMULJ_05014).
* O-Phospho-L-serine <=> 3-Phosphonooxypyruvate. O-Phospho-L-serine + 2-Oxoglutarate <=> 3-Phosphonooxypyruvate + L-Glutamate (R04173, EC 2.6.1.52). Catalysed by phosphoserine aminotransferase: serC (BMULJ_00977).
* 3-Phosphonooxypyruvate <=> 3-Phospho-D-glycerate. 3-Phospho-D-glycerate + NAD+ <=> 3-Phosphonooxypyruvate + NADH + H+ (R01513, EC 1.1.1.95). Catalysed by D-3-phosphoglycerate dehydrogenase / 2-oxoglutarate reductase: serA (BMULJ_00101), serA (BMULJ_03811).
* 1-Aminocyclopropane-1-carboxylate => 2-Oxobutanoate. 1-Aminocyclopropane-1-carboxylate + H2O <=> 2-Oxobutanoate + Ammonia (R00997, EC 3.5.99.7). Catalysed by 1-aminocyclopropane-1-carboxylate deaminase: BMULJ_03304.
* O-Acetyl-L-serine => S-Sulfo-L-cysteine. O-Acetyl-L-serine + Thiosulfate <=> S-Sulfo-L-cysteine + Acetate (R03132, EC 2.5.1.144). Catalysed by S-sulfo-L-cysteine synthase (O-acetyl-L-serine-dependent): cysK (BMULJ_00990).
* L-Methionine S-oxide => L-Methionine. L-Methionine + Thioredoxin disulfide + H2O <=> L-Methionine S-oxide + Thioredoxin (R02025, EC 1.8.4.14). Catalysed by L-methionine (R)-S-oxide reductase: BMULJ_01090.
* (2R)-3-Sulfolactate <=> 3-Sulfopyruvate. (2R)-3-Sulfolactate + NAD+ <=> 3-Sulfopyruvate + NADH + H+ (R07136, EC 1.1.1.37). Catalysed by malate dehydrogenase: mdh (BMULJ_03862).

Compounds on the reference map, across all species
S-Adenosyl-L-methionine; S-Adenosyl-L-homocysteine; Pyruvate; L-Alanine; L-Aspartate; Glutathione; Sulfate; L-Serine; L-Methionine; Sulfite; L-Cysteine; 2-Oxobutanoate; L-Homocysteine; 5'-Methylthioadenosine; 3-Phospho-D-glycerate; L-Homoserine; Hydrogen sulfide; Methanethiol; L-Aspartate 4-semialdehyde; L-Cystine; L-Cysteate; 3-Sulfino-L-alanine; D-Cysteine; Mercaptopyruvate; O-Acetyl-L-serine; O-Phospho-L-serine; O-Acetyl-L-homoserine; O-Phospho-L-homoserine; O-Succinyl-L-homoserine; S-Adenosylmethioninamine; 4-Methylthio-2-oxobutanoic acid; 1-Aminocyclopropane-1-carboxylate; L-Homocystine; Thiocysteine; Dehydroalanine; L-Cystathionine; (S)-2-Aminobutanoate; L-Methionine S-oxide; 4-Phospho-L-aspartate; 5-Methylthio-D-ribose; N-Formylmethionine; 3-Phosphonooxypyruvate; S-Inosyl-L-homocysteine; S-Ribosyl-L-homocysteine; S-Methyl-5-thio-D-ribose 1-phosphate; S-Methyl-5-thio-D-ribulose 1-phosphate; Nicotianamine; Aminoacyl-L-methionine; S-Glutathionyl-L-cysteine; 3-Sulfinylpyruvate; 3-Sulfopyruvate; 3-Mercaptolactate; S-Sulfo-L-cysteine; Ethylene; 3-(Methylthio)propanoate; Sulfur dioxide; 1-Deoxy-D-xylulose 5-phosphate; HSO3-; (S)-3-Sulfolactate; (2R)-3-Sulfolactate; 1,2-Dihydroxy-5-(methylthio)pent-1-en-3-one; 2,3-Diketo-5-methylthiopentyl-1-phosphate; 2-Hydroxy-3-keto-5-methylthiopentenyl-1-phosphate; N-Acyl-L-homoserine lactone; 5'-S-Methyl-5'-thioinosine; gamma-L-Glutamyl-L-2-aminobutyrate; Ophthalmate; S-Methyl-1-thio-D-xylulose 5-phosphate

Related pathways
* Glycolysis / Gluconeogenesis; Alanine, aspartate and glutamate metabolism; Glycine, serine and threonine metabolism; Valine, leucine and isoleucine biosynthesis; Taurine and hypotaurine metabolism; Glutathione metabolism; Pyruvate metabolism; Propanoate metabolism; Pantothenate and CoA biosynthesis; Terpenoid backbone biosynthesis; Sulfur metabolism
